Glycolate biosynthesis in Pseudomonas sihuiensis

Class: Organic acid metabolism. Proteins placed by automatic annotation (unreviewed entries).

Sub-pathway: glycolate from 2-phosphoglycolate
Step 1 of 1: phosphoglycolate phosphatase (EC 3.1.3.18). Genes: SAMN05216363_3244 (A0A1H2MDC8)
  2-phosphoglycolate + H2O = glycolate + phosphate [RHEA:14369]
